Organism: Allobosea lathyri. Proteins placed by automatic annotation (unreviewed entries).

Sub-pathway: L-leucine from 3-methyl-2-oxobutanoate
Step 1 of 4: 2-isopropylmalate synthase (EC 2.3.3.13). Genes: leuA (SAMN04488115_103195, A0A1H5XD33)
  3-methyl-2-oxobutanoate + acetyl-CoA + H2O = (2S)-2-isopropylmalate + CoA + H(+) [RHEA:21524]
Step 2 of 4: 3-isopropylmalate dehydratase (EC 4.2.1.33). Genes: leuD (SAMN04488115_1078, A0A1H6B8C0), leuC (SAMN04488115_1073, A0A1H6B9Q5)
  (2R,3S)-3-isopropylmalate = (2S)-2-isopropylmalate [RHEA:32287]
Step 3 of 4: 3-isopropylmalate dehydrogenase (EC 1.1.1.85). Genes: leuB (SAMN04488115_12241, A0A1H6DDC0)
  (2R,3S)-3-isopropylmalate + NAD(+) = 4-methyl-2-oxopentanoate + CO2 + NADH [RHEA:32271]
Step 4 of 4: branched-chain-amino-acid transaminase (EC 2.6.1.42). Genes: ilvE (SAMN04488115_10750, A0A1H6BC17)
  L-leucine + 2-oxoglutarate = 4-methyl-2-oxopentanoate + L-glutamate [RHEA:18321]
  L-valine + 2-oxoglutarate = 3-methyl-2-oxobutanoate + L-glutamate [RHEA:24813]
  L-isoleucine + 2-oxoglutarate = (S)-3-methyl-2-oxopentanoate + L-glutamate [RHEA:24801]

Pathway: L-leucine biosynthesis (amino-acid biosynthesis) in Allobosea lathyri.
